# O-Antigen nucleotide sugar biosynthesis - Pelagerythrobacter marinus
KEGG pathway pmas00541
Organism: Pelagerythrobacter marinus (Prokaryotes > Bacteria > Alphaproteobacteria > Pelagerythrobacter)
Derived from the reference map by orthology, which does not show that the pathway is active here.
Only part of this genome's gene assignments is listed here.
Class: Metabolism > Glycan biosynthesis and metabolism

UDP-ManNAcA biosynthesis, UDP-GlcNAc => UDP-ManNAcA (module M01014, complete in this genome)
1. UDP-N-acetyl-alpha-D-glucosamine <=> UDP-N-acetyl-D-mannosamine (R00420, EC 5.1.3.14). Catalysed by UDP-N-acetylglucosamine 2-epimerase (non-hydrolysing): wecB (NCF86_12665).
2. UDP-N-acetyl-D-mannosamine => UDP-N-acetyl-D-mannosaminouronate. UDP-N-acetyl-D-mannosamine + 2 NAD+ + H2O <=> UDP-N-acetyl-D-mannosaminouronate + 2 NADH + 2 H+ (R03317, EC 1.1.1.336). Catalysed by UDP-N-acetyl-D-mannosaminuronic acid dehydrogenase: wecC (NCF86_12660).

CMP-KDO biosynthesis, ribulose-5P => CMP-KDO (module M00063, partly present)
1. D-Ribulose 5-phosphate <=> D-Arabinose 5-phosphate. D-Arabinose 5-phosphate <=> D-Ribulose 5-phosphate (R01530, EC 5.3.1.13). Catalysed by arabinose-5-phosphate isomerase: kdsD (NCF86_15395).
2. D-Arabinose 5-phosphate => 3-Deoxy-D-manno-octulosonate 8-phosphate. Reaction R03254.
3. 3-Deoxy-D-manno-octulosonate 8-phosphate => 3-Deoxy-D-manno-octulosonate. 3-Deoxy-D-manno-octulosonate 8-phosphate + H2O <=> 3-Deoxy-D-manno-octulosonate + Orthophosphate (R03350, EC 3.1.3.45). Catalysed by 3-deoxy-D-manno-octulosonate 8-phosphate phosphatase (KDO 8-P phosphatase): kdsC (NCF86_15390).
4. 3-Deoxy-D-manno-octulosonate => CMP-3-deoxy-D-manno-octulosonate. Reaction R03351.

Further reactions
* UDP-N-acetyl-alpha-D-glucosamine => UDP-2-acetamido-4-dehydro-2,6-dideoxyglucose. UDP-N-acetyl-alpha-D-glucosamine <=> UDP-2-acetamido-4-dehydro-2,6-dideoxyglucose + H2O (R10266, EC 4.2.1.135). Catalysed by UDP-N-acetylglucosamine 4,6-dehydratase: NCF86_12520.
* UDP-glucose => UDP-glucuronate. UDP-glucose + H2O + 2 NAD+ <=> UDP-glucuronate + 2 NADH + 2 H+ (R00286, EC 1.1.1.22). Catalysed by UDPglucose 6-dehydrogenase: NCF86_01765.
* D-glycero-beta-D-manno-Heptose 7-phosphate => D-glycero-beta-D-manno-Heptose 1,7-bisphosphate. ATP + D-glycero-beta-D-manno-Heptose 7-phosphate <=> ADP + D-glycero-beta-D-manno-Heptose 1,7-bisphosphate (R05646, EC 2.7.1.167). Catalysed by D-beta-D-heptose 7-phosphate kinase / D-beta-D-heptose 1-phosphate adenosyltransferase: hldE (NCF86_16145).
* D-glycero-beta-D-manno-Heptose 1-phosphate => ADP-D-glycero-beta-D-manno-heptose. ATP + D-glycero-beta-D-manno-Heptose 1-phosphate <=> Diphosphate + ADP-D-glycero-beta-D-manno-heptose (R05644, EC 2.7.7.70). Catalysed by D-beta-D-heptose 7-phosphate kinase / D-beta-D-heptose 1-phosphate adenosyltransferase: hldE.
* UDP-N,N'-diacetylbacillosamine => 2,4-Diacetamido-2,4,6-trideoxy-D-mannopyranose. UDP-N,N'-diacetylbacillosamine + H2O <=> UDP + 2,4-Diacetamido-2,4,6-trideoxy-D-mannopyranose (R10187, EC 3.2.1.184). Catalysed by GDP/UDP-N,N'-diacetylbacillosamine 2-epimerase (hydrolysing): neuC (NCF86_12535).
* D-Mannose 1-phosphate <=> GDP-mannose. GTP + D-Mannose 1-phosphate <=> Diphosphate + GDP-mannose (R00885, EC 2.7.7.13). Catalysed by mannose-1-phosphate guanylyltransferase: NCF86_00720.
* D-Glucose 1-phosphate <=> UDP-glucose. UTP + D-Glucose 1-phosphate <=> Diphosphate + UDP-glucose (R00289, EC 2.7.7.9). Catalysed by UTP--glucose-1-phosphate uridylyltransferase: NCF86_13400.
* N-Acetyl-alpha-D-glucosamine 1-phosphate => UDP-N-acetyl-alpha-D-glucosamine. UTP + N-Acetyl-alpha-D-glucosamine 1-phosphate <=> Diphosphate + UDP-N-acetyl-alpha-D-glucosamine (R00416, EC 2.7.7.23). Catalysed by bifunctional UDP-N-acetylglucosamine pyrophosphorylase / glucosamine-1-phosphate N-acetyltransferase: glmU (NCF86_02400).

Modules complete in this genome
* UDP-ManNAcA biosynthesis, UDP-GlcNAc => UDP-ManNAcA (M01014)
